Mureine biosynthesis in Propioniciclava coleopterorum HDW11

Genome GCF_011393335.1 (Actinomycetota); 10 of 11 orthologous groups present.

- MurA, UDP-N-acetylglucosamine enolpyruvyl transferase (COG0766; EC 2.5.1.7): G7070_RS15955 (WP_246228076.1, 490 aa)
- MurC, UDP-N-acetylmuramate-alanine ligase (COG0773; EC 6.3.2.8): G7070_RS12660 (WP_166234039.1, 472 aa)
- MurD, UDP-N-acetylmuramoylalanine-D-glutamate ligase (COG0771; EC 6.3.2.9): G7070_RS12645 (WP_166234037.1, 495 aa)
- MurE, UDP-N-acetylmuramyl tripeptide synthase (COG0769; EC 6.3.2.13): G7070_RS01990 (WP_206080063.1, 387 aa), G7070_RS12630 (WP_166234035.1, 493 aa)
- MurF, UDP-N-acetylmuramyl pentapeptide synthase (COG0770; EC 6.3.2.10): G7070_RS18895 (WP_246227086.1, 137 aa)
- Rfe, UDP-N-acetylmuramyl pentapeptide phosphotransferase/UDP-N-acetylglucosamine-1-phosphate transferase (COG0472; EC 2.7.8.13): G7070_RS02645 (WP_166231770.1, 330 aa), G7070_RS12640 (WP_166234036.1, 356 aa), G7070_RS14895 (WP_166234390.1, 367 aa)
- MurG, UDP-N-acetylglucosamine:LPS N-acetylglucosamine transferase (COG0707; EC 2.4.1.227): G7070_RS04780 (WP_166232385.1, 207 aa), G7070_RS04785 (WP_166232387.1, 287 aa), G7070_RS12655 (WP_166234038.1, 365 aa)
- MurI, Glutamate racemase (COG0796; EC 5.1.1.3): G7070_RS02165 (WP_166231622.1, 271 aa)
- DdlA, D-alanine-D-alanine ligase (COG1181; EC 6.3.2.4): G7070_RS07450 (WP_166233217.1, 334 aa), G7070_RS15205 (WP_166234441.1, 374 aa)
- Alr, Alanine racemase (COG0787; EC 5.1.1.1): G7070_RS19240 (WP_250645983.1, 213 aa)
Not found in this genome: MurB (COG0812)
